plant sterol biosynthesis II

Organism: Physcomitrella patens
Source: MossCyc enzyme list, placed on PMN pathways by enzyme name (computationally predicted pathway/genome database)

Identifier: PWY-6663
Synonyms: cholesterol biosynthesis IV (plants)
Pathway class: Triterpenoid Biosynthesis; Sterol Biosynthesis
Sub-pathways: epoxysqualene biosynthesis
Linked pathways: (2E,6E)-farnesyl diphosphate -> trans, trans-farnesyl diphosphate biosynthesis
Evidence in the reference record: computational

Summary (from the reference record of this pathway):
General Background Sterols are isoprenoid-derived molecules that have essential functions in eukaryotes in general, and in higher plants in particular. In vertebrates cholesterol is by far the major sterol, whereas a mixture of various sterols is present in higher plants: sitosterol (usually predominant), stigmasterol, campesterol, isofucosterol, brassicasterol and cholesterol. Sterols are present in three forms: free sterols (the major form with a free 3β-hydroxyl), steryl esters and steryl glucosides. Free sterols are integral components of the membrane lipid bilayer and thus interact with some molecular species of phosphoglycero(sphingo) lipids. The extent of this interaction plays a functional role in the regulation of membrane fluidity and permeability. Sterols have also been shown to play important roles in embryonic development of vertebrates and the formation of membrane microdomains (rafts), which may constitute signaling centers for multiple pathways [PMID 11278759]. Finally, sterols are precursors of compounds with a high physiological activity such as brassinosteroids, an important class of plant hormones involved in growth and development [PMID 8602526], ecdysteroids in invertebrates [PMID 7791536] and plants, and antheridiol and oogoniols, sexual pheromones of aquatic fungi belonging to the saprolegniale class [PMID 1913877]. In plants: There is evidence that cholesterol is made in small amounts in Arabidopsis [PMID 12215500, 11319028] and pea [PMID 10198111] under normal conditions, though it may be present at higher levels in some members of the Solanaceae family [PMID 15377227, 12692338], such as potato [PMID 12692338]. In Arabidopsis this level rises when upstream enzymatic activities are disrupted [PMID 12215500, 11319028, 15078327, 12100483]. While our knowledge of the major sterol biosynthesis pathway in plants (see plant sterol biosynthesis I) has benefitted greatly from the study of Arabidopsis thaliana and the accumulated intermediates that form when key biosynthetic enzymes are inactivated through mutation, this research has not fully clarified the path of cholesterol biosynthesis in this species. Similar questions remain about the biosynthesis of cholesterol in other plant species. For example, alternative pathways that utilize lanosterol may exist [PMID 19139393]. However, the steps depicted in this pathway involve the same sequence of enzymatic modifications described in plant sterol biosynthesis I and may involve many of the same enzymes.

Steps:
[epoxysqualene biosynthesis]
1. 2 (2E,6E)-farnesyl diphosphate + NAD(P)H + H+ <=> squalene + 2 diphosphate + NAD(P)+ (EC 2.5.1.21; RXN-13162)
   enzyme: squalene synthase, encoded by Pp3c5_23820, Pp3c4_2410, Pp3c3_33160
2. squalene + dioxygen + a reduced [NADPH-hemoprotein reductase] => (3S)-2,3-epoxy-2,3-dihydrosqualene + H2O + an oxidized [NADPH-hemoprotein reductase] (EC 1.14.14.17; SQUALENE-MONOOXYGENASE-RXN)
   enzyme: squalene,NADPH:oxygen oxidoreductase (2,3-epoxidizing), encoded by Pp3c14_9270, Pp3c14_9260, Pp3c19_4640
3. (3S)-2,3-epoxy-2,3-dihydrosqualene => cycloartenol (EC 5.4.99.8; CYCLOARTENOL-SYNTHASE-RXN)
   enzyme: cycloartenol synthase, encoded by Pp3c18_20150
4. cycloartenol + 2 ferrocytochrome b5 + dioxygen + 2 H+ => 4α-hydroxymethyl,4β,14α-dimethyl-9β,19-cyclo-5α-cholest-24-en-3β-ol + 2 ferricytochrome b5 + H2O (EC 1.14.13; RXN-11946)
   no enzyme is linked to this step in the database
5. 4α-hydroxymethyl,4β,14α-dimethyl-9β,19-cyclo-5α-cholest-24-en-3β-ol + 2 ferrocytochrome b5 + dioxygen + 2 H+ => 4α-formyl,4β,14α-dimethyl-9β,19-cyclo-5α-cholest-24-en-3β-ol + 2 ferricytochrome b5 + 2 H2O (EC 1.14.13; RXN-11947)
   no enzyme is linked to this step in the database
6. 4α-formyl,4β,14α-dimethyl-9β,19-cyclo-5α-cholest-24-en-3β-ol + 2 ferrocytochrome b5 + dioxygen + H+ => 4α-carboxy,4β,14α-dimethyl-9β,19-cyclo-5α-cholest-24-en-3β-ol + 2 ferricytochrome b5 + H2O (EC 1.14.13; RXN-11948)
   no enzyme is linked to this step in the database
7. 4α-carboxy,4β,14α-dimethyl-9β,19-cyclo-5α-cholest-24-en-3β-ol + NAD+ => 4α,14α-dimethyl-9β,19-cyclo-5α-cholest-24-en-3-one + NADH + CO2 (EC 1.1.1; RXN-11949)
   no enzyme is linked to this step in the database
8. 2 H+ + 2 NADPH + 4α,14α-dimethyl-9β,19-cyclo-5α-cholest-24-en-3-one => 2 NADP+ + 2 4α,14α-dimethyl-9β,19-cyclo-5α-cholest-24-en-3β-ol (EC 1.1.1; RXN-11950)
   no enzyme is linked to this step in the database
9. 4α,14α-dimethyl-9β,19-cyclo-5α-cholest-24-en-3β-ol => 4α,14α-dimethyl-5α-cholesta-8,24-dien-3β-ol (EC 5.5.1; RXN-11876)
   no enzyme is linked to this step in the database
10. 4α,14α-dimethyl-5α-cholesta-8,24-dien-3β-ol + 3 dioxygen + 3 reduced [NADPH-hemoprotein reductase] => 4α-methyl-5α-cholesta-8,14,24-trien-3β-ol + formate + 4 H2O + 3 oxidized [NADPH-hemoprotein reductase] + H+ (EC 1.14.14.154; RXN-11881)
   no enzyme is linked to this step in the database
11. 4α-methyl-5α-cholesta-8,14,24-trien-3β-ol + NADPH + H+ => 4α-methyl-zymosterol + NADP+ (EC 1.3.1; RXN-11878)
   no enzyme is linked to this step in the database
12. 4α-methyl-zymosterol <=> 4α-methyl-5α-cholesta-7,24-dien-3β-ol (EC 5.3.3.5; RXN-11884)
   no enzyme is linked to this step in the database
13. 4α-methyl-5α-cholesta-7,24-dien-3β-ol + dioxygen + 2 ferrocytochrome b5 + 2 H+ => 4α-hydroxymethyl-5α-cholesta-7,24-dien-3β-ol + 2 ferricytochrome b5 + H2O (EC 1.14.13; RXN-11956)
   no enzyme is linked to this step in the database
14. 4α-hydroxymethyl-5α-cholesta-7,24-dien-3β-ol + dioxygen + 2 ferrocytochrome b5 + 2 H+ => 4α-formyl-5α-cholesta-7,24-dien-3β-ol + 2 ferricytochrome b5 + 2 H2O (EC 1.14.13; RXN-11957)
   no enzyme is linked to this step in the database
15. 4α-formyl-5α-cholesta-7,24-dien-3β-ol + dioxygen + 2 ferrocytochrome b5 + H+ => 4α-carboxy-5α-cholesta-7,24-dien-3β-ol + 2 ferricytochrome b5 + H2O (EC 1.14.13; RXN-11958)
   no enzyme is linked to this step in the database
16. 4α-carboxy-5α-cholesta-7,24-dien-3β-ol + NAD+ => 5α-cholesta-7,24-dien-3-one + NADH + CO2 (EC 1.1.1.eh; RXN-11959)
   no enzyme is linked to this step in the database
17. 2 H+ + 2 NADPH + 5α-cholesta-7,24-dien-3-one => 2 NADP+ + 2 5α-cholesta-7,24-dien-3β-ol (EC 1.1.1; RXN-11961)
   no enzyme is linked to this step in the database
18. 5α-cholesta-7,24-dien-3β-ol + 2 ferrocytochrome b5 + dioxygen + 2 H+ => 7-dehydrodesmosterol + 2 ferricytochrome b5 + 2 H2O (EC 1.14.19.20; RXN-11887)
   no enzyme is linked to this step in the database
19. 7-dehydrodesmosterol + NADPH + H+ => desmosterol + NADP+ (EC 1.3.1.21; RXN66-27)
   no enzyme is linked to this step in the database
20. desmosterol + NADPH + H+ => cholesterol + NADP+ (EC 1.3.1.72; RXN66-28)
   no enzyme is linked to this step in the database

Genes (7): Pp3c5_23820, Pp3c4_2410, Pp3c3_33160, Pp3c14_9270, Pp3c14_9260, Pp3c19_4640, Pp3c18_20150
